Complex: Predicted complex DDX1-TSLIG2-TSLIG3B-TSLIG3C
Organism: Homo sapiens
Complex Portal accession: CPX-18663

Components:
1. TSLIG3C (Protein TSLIG3C, UniProt Q17RN3)
2. TSLIG3B (tRNA splicing ligase complex subunit 3B, UniProt Q52LJ0)
3. DDX1 (ATP-dependent RNA helicase DDX1, UniProt Q92499)
4. TSLIG2 (tRNA splicing ligase complex subunit 2, UniProt Q9BVC5)

hu.MAP: huMAP3_02778.1
Evidence: machine learning method evidence used in automatic assertion (ECO:0008004)